Organism: Prasinoderma coloniale
Source: MapMan bin assignment (PLAZA 5.0)

Pex1-Pex6 subcomplex (2):
PRCOL_00004518, PRCOL_00006764

MapMan bin: Protein translocation > peroxisome > importomer translocation system > receptor export system
Identifier: 23.4.1.5
Parent bin: Protein translocation > peroxisome > importomer translocation system
Child terms with annotated genes: Protein translocation > peroxisome > importomer translocation system > receptor export system > Pex1-Pex6 subcomplex (2)
